Lipoprotein biosynthesis (N-acyl transfer) in Roseibium hamelinense

Class: Protein modification. Proteins placed by automatic annotation (unreviewed entries).

Member: apolipoprotein N-acyltransferase (EC 2.3.1.269). Genes: lnt (JM93_02539, A0A562T267)
  N-terminal S-1,2-diacyl-sn-glyceryl-L-cysteinyl-[lipoprotein] + a glycerophospholipid = N-acyl-S-1,2-diacyl-sn-glyceryl-L-cysteinyl-[lipoprotein] + a 2-acyl-sn-glycero-3-phospholipid + H(+) [RHEA:48228]
